xyloglucan biosynthesis

Organism: Zea mays CML103
Source: MaizeGDB_E2P2_CML103 E2P2 pathway table (computationally predicted pathway/genome database)

Reaction steps:
1. UDP-α-D-glucose + a 1,4-β-D-glucan => a 1,4-β-D-glucan + UDP (EC 2.4.1.168; RXN-12419)
   no enzyme is linked to this step in the database
2. a 1,4-β-D-glucan + UDP-α-D-xylose => a GXGG xylogulcan + UDP (EC 2.4.2.39; RXN-9461)
   enzyme: xyloglucan 6-xylosyltransferase, encoded by Zm00021ab014100, Zm00021ab014560, Zm00021ab021150, Zm00021ab059360, Zm00021ab095190, Zm00021ab124160, Zm00021ab146460, Zm00021ab146470, Zm00021ab153560, Zm00021ab172900, Zm00021ab191630, Zm00021ab200370, Zm00021ab200380, Zm00021ab200400, Zm00021ab216880, Zm00021ab246120, Zm00021ab272050, Zm00021ab272060, Zm00021ab287820, Zm00021ab287830, Zm00021ab287840, Zm00021ab297160, Zm00021ab319000, Zm00021ab376230, Zm00021ab396110, Zm00021ab396120, Zm00021ab402480, Zm00021ab402520, Zm00021ab402550, Zm00021ab402940, Zm00021ab414020, Zm00021ab414030, Zm00021ab414040, Zm00021ab414180, Zm00021ab414190, Zm00021ab414240, Zm00021ab414250, Zm00021ab414330, Zm00021ab414340, Zm00021ab420650
3. a GXGG xylogulcan + 2 UDP-α-D-xylose => an XXXG xylogulcan + 2 UDP + 2 H+ (EC 2.4.2.39; RXN-12415)
   no enzyme is linked to this step in the database
4. UDP-α-D-galactose + an XXXG xylogulcan => an XXLG xylogulcan + UDP (RXN-9462)
   no enzyme is linked to this step in the database
5. UDP-α-D-galactose + an XXLG xylogulcan => an XLLG xylogulcan + UDP (RXN-12418)
   no enzyme is linked to this step in the database
6. GDP-β-L-fucose + an XLLG xylogulcan => an XLFG xylogulcan + GDP + H+ (EC 2.4.1; RXN-9463)
   no enzyme is linked to this step in the database

Genes (40): Zm00021ab014100, Zm00021ab014560, Zm00021ab021150, Zm00021ab059360, Zm00021ab095190, Zm00021ab124160, Zm00021ab146460, Zm00021ab146470, Zm00021ab153560, Zm00021ab172900, Zm00021ab191630, Zm00021ab200370, Zm00021ab200380, Zm00021ab200400, Zm00021ab216880, Zm00021ab246120, Zm00021ab272050, Zm00021ab272060, Zm00021ab287820, Zm00021ab287830, Zm00021ab287840, Zm00021ab297160, Zm00021ab319000, Zm00021ab376230, Zm00021ab396110, Zm00021ab396120, Zm00021ab402480, Zm00021ab402520, Zm00021ab402550, Zm00021ab402940, Zm00021ab414020, Zm00021ab414030, Zm00021ab414040, Zm00021ab414180, Zm00021ab414190, Zm00021ab414240, Zm00021ab414250, Zm00021ab414330, Zm00021ab414340, Zm00021ab420650

Identifier: PWY-5936
Pathway class: Polysaccharide Biosynthesis
Evidence in the reference record: experimental
References: PMID 17011813, 12837954, 12032363

Summary (from the reference record of this pathway):
General Background Xyloglucan is the major component of the hemicellulose in cell walls of dicotyledon type I and non-graminaceous monocotyledons plants. It also exists in some seeds of trees growing in the tropical zone. Xyloglucan interacts with cellulose microfibrils via hydrogen bonds to form a structural network that is assumed to play a key role in cell wall integrity. Cross-linking between the xyloglucan chains is a major factor in the stability of the resulting three-dimensional matrix. Xyloglucan has a backbone of β-1,4-linked glucose residues, most of which are substituted in C-6 by α-D-xylosyl residues [PMID 8252539]. Some of the xylosyl residues are further substituted by (1,2)-β-D-galactosyl residues, and some of the galactosyl residues are capped by (1,2)-α-L-fucose [PMID 12837954, 17011813]. A common terminology uses G for basic non-substituted glucosyl units within a xylosylglycan, X for glucose residues substituted by α-D-xylose, L for glucose residues substituted by α-D-xylose and β-D-galactose, and F for glucose residues substituted by α-D-xylose, β-D-galactose and α-L-fucose. Fucosyl residues are typically absent from seed xyloglucans but present on the xyloglucans in the vegatative portions of the same plant. Most xylosylglucans consist of repeating heptasaccharide XXXG units. The average molecular weight of xyloglucan is more than 50 000. About This Pathway The biosynthesis of xyloglucan is still not well understood. It is well established that xyloglucan is assembled within Golgi stacks and transported in Golgi-derived vesicles to the cell wall. The glucan synthase that is involved in xyloglucan synthesis is likely encoded by AT3G28180 gene, characterized from Nasturtium and Arabidopsis [PMID 17488821]. Three xyloglucan 6-xylosyltransferase enzymes that catalyze the transfer of xylose from UDP-α-D-xylose onto β(1,4)-linked glucan chains have been reported from Arabidopsis thaliana [PMID 12032363, 16982611, 18557833]. Two of the enzymes (AT3G62720 and AT4G02500) were shown to preferentially add one xylose to unsubstituted glucans at the second position from the non-reducing end. When using cellohexaose (GGGGGG), the preferred substrate, the enzymes produced mostly GGXGGG, with GGXXGG also formed after long incubations with a high substrate ratio [PMID 16982611]. While the activity of the third enzyme, AT1G74380, has not been well characterized, it has been shown that a mutant lacking it shows a reduced xyloglucan content [PMID 18557833]. A xyloglucan galactosyltransferase (AT2G20370) that attaches an α-L-D-galactose residue specifically to the third xylose residue within the XXXG core structure has been reported from Arabidopsis [PMID 12837954]. Other galactosyltransferases may be necessary for galactosylation of other opsitions [PMID 15020758]. Finally, the Arabidopsis xyloglucan α-1,2-fucosyltransferase (AT2G03220) that attaches an α-L-fucose residue to the third xylose residue within the XXXG core structure has been identified and characterized [PMID 11854459].
